DTDP-L-rhamnose biosynthesis in Streptomyces cyaneochromogenes

Class: Carbohydrate biosynthesis. Proteins placed by automatic annotation (unreviewed entries).

Member: dTDP-4-dehydrorhamnose 3,5-epimerase (EC 5.1.3.13). Genes: rfbC (EJ357_02995, A0A3S9M009), rfbC (EJ357_37060, A0A3S9MGR5)
  dTDP-4-dehydro-6-deoxy-alpha-D-glucose = dTDP-4-dehydro-beta-L-rhamnose [RHEA:16969]
Other members. Genes: rfbD (EJ357_03005, A0A3Q9ENS7)
